Ubiquinone biosynthesis in Paralcaligenes KSB-10

Genome GCF_021266465.1 (Betaproteobacteria); 8 of 9 orthologous groups present.

- UbiC, Chorismate lyase (COG3161; EC 4.1.3.40): LSG25_RS03260 (WP_232743287.1, 193 aa)
- UbiA, 4-hydroxybenzoate polyprenyltransferase (COG0382; EC 2.5.1.39): LSG25_RS17145 (WP_232744743.1, 296 aa)
- UbiD, 3-polyprenyl-4-hydroxybenzoate decarboxylase catalytic subunit (COG0043; EC 4.1.1.98): LSG25_RS10760 (WP_232740940.1, 515 aa)
- UbiX, 3-polyprenyl-4-hydroxybenzoate decarboxylase partner subunit (COG0163; EC 2.5.1.129): LSG25_RS18070 (WP_232742261.1, 189 aa)
- UbiH, 2-polyprenyl-6-methoxyphenol hydroxylase (COG0654; EC 1.14.13.240): LSG25_RS08490 (WP_232744229.1, 393 aa), LSG25_RS10395 (WP_232740873.1, 386 aa), LSG25_RS10635 (WP_232740916.1, 500 aa), LSG25_RS11260 (WP_232741025.1, 408 aa), LSG25_RS11415 (WP_232741054.1, 550 aa), LSG25_RS12045 (WP_232741175.1, 779 aa), LSG25_RS15595 (WP_232741821.1, 575 aa), LSG25_RS16400 (WP_232741959.1, 420 aa), LSG25_RS16430 (WP_232741965.1, 398 aa), LSG25_RS17695 (WP_232742198.1, 390 aa), LSG25_RS19360 (WP_232742493.1, 558 aa)
- AarF, Probable protein kinase of UbiI (COG0661): LSG25_RS18305 (WP_232742304.1, 518 aa)
- UbiG, 2-polyprenyl-6-hydroxyphenol methylase (COG2227; EC 2.1.1.222): LSG25_RS04600 (WP_232743536.1, 245 aa), LSG25_RS06870 (WP_232743940.1, 225 aa), LSG25_RS14440 (WP_232741609.1, 349 aa), LSG25_RS14465 (WP_232741614.1, 288 aa)
- COQ7, Demethoxyubiquinone hydroxylase (COG2941; EC 1.14.99.60): LSG25_RS19285 (WP_232742480.1, 226 aa)
Not found in this genome: COQ4 (COG5031)
